Organism: Hordeum vulgare
Source: MapMan bin assignment (PLAZA 5.0)

Genes assigned to this bin (1):
- Horvu_MOREX_2H01G460000

MapMan bin: Protein biosynthesis > mRNA quality control > NMD Nonsense-Mediated Decay > co-effector protein (UPF3)
Identifier: 17.3.2.5
Parent bin: Protein biosynthesis > mRNA quality control > NMD Nonsense-Mediated Decay
